# beta-Alanine metabolism - Caulobacter flavus
KEGG pathway cfh00410
Organism: Caulobacter flavus (Prokaryotes > Bacteria > Alphaproteobacteria > Caulobacter)
The steps and any description are KEGG's general ones. This genome's genes are matched to them by orthology.
Class: Metabolism > Metabolism of other amino acids

[Reactions]
  Propenoyl-CoA <=> 3-Hydroxypropionyl-CoA. 3-Hydroxypropionyl-CoA <=> Propenoyl-CoA + H2O (R03045, EC 4.2.1.17). Catalysed by 3-hydroxyacyl-CoA dehydrogenase / enoyl-CoA hydratase / 3-hydroxybutyryl-CoA epimerase: C1707_08620.
  3-Oxopropanoate => Acetyl-CoA. 3-Oxopropanoate + CoA + NAD+ <=> Acetyl-CoA + CO2 + NADH + H+ (R00705, EC 1.2.1.18, 1.2.1.27). Catalysed by malonate-semialdehyde dehydrogenase (acetylating) / methylmalonate-semialdehyde dehydrogenase: mmsA (C1707_18365).
  3-Oxopropanoate => Acetyl-CoA. 3-Oxopropanoate + CoA + NADP+ <=> Acetyl-CoA + CO2 + NADPH + H+ (R00706, EC 1.2.1.18). Catalysed by malonate-semialdehyde dehydrogenase (acetylating) / methylmalonate-semialdehyde dehydrogenase: mmsA.
  3-Oxopropanoate <=> beta-Alanine. L-Alanine + 3-Oxopropanoate <=> Pyruvate + beta-Alanine (R00907, EC 2.6.1.18). Catalysed by beta-alanine--pyruvate transaminase: C1707_11910.
  beta-Alanine => Pantothenate. ATP + (R)-Pantoate + beta-Alanine <=> AMP + Diphosphate + Pantothenate (R02473, EC 6.3.2.1). Catalysed by pantoate--beta-alanine ligase: C1707_22905.
  L-Aspartate => beta-Alanine. L-Aspartate <=> beta-Alanine + CO2 (R00489, EC 4.1.1.11). Catalysed by aspartate 1-decarboxylase: C1707_20815.
  3-Aminopropanal => beta-Alanine. 3-Aminopropanal + NAD+ + H2O <=> beta-Alanine + NADH + H+ (R00904, EC 1.2.1.3). Catalysed by aldehyde dehydrogenase (NAD+): C1707_02745.
  4-Aminobutyraldehyde => 4-Aminobutanoate. 4-Aminobutyraldehyde + NAD+ + H2O <=> 4-Aminobutanoate + NADH + H+ (R02549, EC 1.2.1.3). Catalysed by aldehyde dehydrogenase (NAD+): C1707_02745.
